Carbohydrates and related molecules in Mycobacterium flavescens M6
Subsystem of EMBL GEMs Mycobacterium flavescens M6, a genome-scale metabolic model of Mycobacterium flavescens M6. It holds 11 reactions and 9 genes.
The model file names no subsystems; reactions are grouped by the subsystem or pathway that their identifiers have in BiGG, VMH, KEGG or MetaCyc, so a group may be only a fragment of its pathway.

reaction | equation | compartment | EC | gene rule | PMID
ALDD3: Aldehyde dehydrogenase  propanal  NAD | H2O + Nicotinamide adenine dinucleotide + Propanal -> 2 H+ + Nicotinamide adenine dinucleotide - reduced + Propionate (n-C3:0) | cytosol | - | WP_069414555.1 or WP_069415863.1 | -
ALDD31_1: Aldehyde dehydrogenase  aminoacetaldehyde  NAD | H2O + Nicotinamide adenine dinucleotide + Aminoacetaldehyde -> Glycine + H+ + Nicotinamide adenine dinucleotide - reduced | cytosol | - | WP_069414555.1 or WP_069415863.1 | -
ALDD6: Aldehyde dehydrogenase  hexanal  NAD | H2O + Nicotinamide adenine dinucleotide + Hexanal -> 2 H+ + Hexanoate (n-C6:0) + Nicotinamide adenine dinucleotide - reduced | cytosol | 1.2.1.3, 1.2.1.36, 1.2.1.48 | WP_069414555.1 or WP_069415863.1 | -
ARABRr: Arabinose reductase | L-Arabinose + H+ + Nicotinamide adenine dinucleotide phosphate - reduced <-> Nicotinamide adenine dinucleotide phosphate + L Arabinitol | cytosol | 1.1.1.2, 1.1.1.21 | WP_069411699.1 | -
FORAMD | H2O + Formamide -> Formate + Ammonium | cytosol | 3.5.1.49 | WP_084293854.1 | -
GLCRD_1: Glucarate dehydratase | D-Glucarate -> H2O + 5 Dehydro 4 deoxy D glucarate | cytosol | 4.2.1.40 | WP_069416295.1 | -
GLCRAL_1: 5 dehydro 4 deoxyglucarate aldolase | 5 Dehydro 4 deoxy D glucarate -> Pyruvate + 2 Hydroxy 3 oxopropanoate | cytosol | 4.1.2.20 | - | -
HOXPRx: 2 hydroxy 3 oxopropionate reductase  NAD | (R)-Glycerate + Nicotinamide adenine dinucleotide <-> H+ + Nicotinamide adenine dinucleotide - reduced + 2 Hydroxy 3 oxopropanoate | cytosol | 1.1.1, 1.1.1.60 | WP_069412407.1 | -
GLXCBL: Glyoxalate carboligase | 2 Glyoxylate + H+ -> CO2 + 2 Hydroxy 3 oxopropanoate | cytosol | 4.1.1.47 | WP_084294055.1 | -
GNKr: Gluconokinase | ATP + D Gluconate -> 6-Phospho-D-gluconate + ADP + H+ | cytosol | 2.7.1.12 | WP_069411552.1 | -
TARTDC: Tartrate decarboxylase | H+ + L-tartrate -> CO2 + (R)-Glycerate | cytosol | 4.1.1.73 | WP_069413238.1 | -

Genes: WP_069414555.1, WP_069415863.1, WP_069411699.1, WP_084293854.1, WP_069416295.1, WP_084294055.1, WP_069411552.1, WP_069412407.1, WP_069413238.1